A KEGG organism pathway
Organism: Pseudomonas bijieensis (Prokaryotes > Bacteria > other Gammaproteobacteria > Pseudomonas)
Genes are placed on KEGG's reference pathway by orthology. The organism may not use every step.

## Reactions
  Geranoyl-CoA => 3-(4-Methylpent-3-en-1-yl)pent-2-enedioyl-CoA. ATP + Geranoyl-CoA + HCO3- <=> ADP + Orthophosphate + 3-(4-Methylpent-3-en-1-yl)pent-2-enedioyl-CoA (R03494, EC 6.4.1.5). Catalysed by geranyl-CoA carboxylase alpha subunit: GN234_09420; geranyl-CoA carboxylase beta subunit: GN234_09410.
  3-Hydroxy-3-(4-methylpent-3-en-1-yl)glutaryl-CoA => 7-Methyl-3-oxo-6-octenoyl-CoA. 3-Hydroxy-3-(4-methylpent-3-en-1-yl)glutaryl-CoA <=> 7-Methyl-3-oxo-6-octenoyl-CoA + Acetate (R08090, EC 4.1.3.4). Catalysed by hydroxymethylglutaryl-CoA lyase: GN234_07995.
  7-Methyl-3-oxo-6-octenoyl-CoA => 5-Methylhex-4-enoyl-CoA. 7-Methyl-3-oxo-6-octenoyl-CoA + CoA <=> 5-Methylhex-4-enoyl-CoA + Acetyl-CoA (R08091, EC 2.3.1.16). Catalysed by acetyl-CoA acyltransferase: fadA (GN234_08800), GN234_10065.
  (2E)-5-Methylhexa-2,4-dienoyl-CoA => 3-Hydroxy-5-methylhex-4-enoyl-CoA. (2E)-5-Methylhexa-2,4-dienoyl-CoA + H2O <=> 3-Hydroxy-5-methylhex-4-enoyl-CoA (R08093, EC 4.2.1.17). Catalysed by enoyl-CoA hydratase: GN234_02730; 3-hydroxyacyl-CoA dehydrogenase / enoyl-CoA hydratase / 3-hydroxybutyryl-CoA epimerase: GN234_27110; 3-hydroxyacyl-CoA dehydrogenase / enoyl-CoA hydratase / 3-hydroxybutyryl-CoA epimerase / enoyl-CoA isomerase: fadB (GN234_08805).
  3-Hydroxy-5-methylhex-4-enoyl-CoA => 5-Methyl-3-oxo-4-hexenoyl-CoA. 3-Hydroxy-5-methylhex-4-enoyl-CoA + NAD+ <=> 5-Methyl-3-oxo-4-hexenoyl-CoA + NADH + H+ (R08094, EC 1.1.1.35). Catalysed by 3-hydroxyacyl-CoA dehydrogenase / enoyl-CoA hydratase / 3-hydroxybutyryl-CoA epimerase: GN234_27110; 3-hydroxyacyl-CoA dehydrogenase / enoyl-CoA hydratase / 3-hydroxybutyryl-CoA epimerase / enoyl-CoA isomerase: fadB.
  5-Methyl-3-oxo-4-hexenoyl-CoA => 3-Methylcrotonyl-CoA. 5-Methyl-3-oxo-4-hexenoyl-CoA + CoA <=> 3-Methylcrotonyl-CoA + Acetyl-CoA (R08095, EC 2.3.1.16). Catalysed by acetyl-CoA acyltransferase: fadA, GN234_10065.
  cis-2-Methyl-5-isopropylhexa-2,5-dienoyl-CoA => 3-Hydroxy-2,6-dimethyl-5-methylene-heptanoyl-CoA. cis-2-Methyl-5-isopropylhexa-2,5-dienoyl-CoA + H2O <=> 3-Hydroxy-2,6-dimethyl-5-methylene-heptanoyl-CoA (R06411, EC 4.2.1.17). Catalysed by enoyl-CoA hydratase: GN234_02730; 3-hydroxyacyl-CoA dehydrogenase / enoyl-CoA hydratase / 3-hydroxybutyryl-CoA epimerase: GN234_27110; 3-hydroxyacyl-CoA dehydrogenase / enoyl-CoA hydratase / 3-hydroxybutyryl-CoA epimerase / enoyl-CoA isomerase: fadB.
  trans-2-Methyl-5-isopropylhexa-2,5-dienoyl-CoA => 3-Hydroxy-2,6-dimethyl-5-methylene-heptanoyl-CoA. trans-2-Methyl-5-isopropylhexa-2,5-dienoyl-CoA + H2O <=> 3-Hydroxy-2,6-dimethyl-5-methylene-heptanoyl-CoA (R06412, EC 4.2.1.17). Catalysed by enoyl-CoA hydratase: GN234_02730; 3-hydroxyacyl-CoA dehydrogenase / enoyl-CoA hydratase / 3-hydroxybutyryl-CoA epimerase: GN234_27110; 3-hydroxyacyl-CoA dehydrogenase / enoyl-CoA hydratase / 3-hydroxybutyryl-CoA epimerase / enoyl-CoA isomerase: fadB.
  Citronellate => Citronellyl-CoA. Citronellate + CoA + ATP <=> Citronellyl-CoA + AMP + Diphosphate (R08088, EC 6.2.1.-). Catalysed by citronellyl-CoA synthetase: GN234_26240.
  Citronellyl-CoA => Geranoyl-CoA. Citronellyl-CoA + Acceptor <=> Geranoyl-CoA + Reduced acceptor (R08089, EC 1.3.99.-). Catalysed by citronellyl-CoA dehydrogenase: GN234_09415.

The pathway described above: Pinene, camphor and geraniol degradation - Pseudomonas bijieensis
KEGG pathway pbz00907
Class: Metabolism > Metabolism of terpenoids and polyketides
